ATCC31280 (hongzhonglu/AlphaGEM): Naphthalene degradation
Organism: Actinosynnema pretiosum
3 reactions and 7 genes.

1. salicylate NADH oxygen oxidoreductase 1 hydroxylating decarboxylating (rxn04748_c0), EC 1.14.13.1
   2 H+ + NADH + O2 + m-Cresotic acid -> H2O + CO2 + NAD + 4-Methylcatechol  (cytosol)
   Genes: 42197.4.peg.4738 or 42197.4.peg.4299 or 42197.4.peg.6110 or 42197.4.peg.3371 or 42197.4.peg.1659

2. rxn04744 (rxn04744_c0), EC 1.2.1.-
   H2O + NAD + 4-Hydroxymethylsalicylaldehyde <-> 2 H+ + NADH + 4-Hydroxymethylsalicylate  (cytosol)
   Genes: 42197.4.peg.200 or 42197.4.peg.1660

3. salicylate NADH oxygen oxidoreductase 1 hydroxylating decarboxylating (rxn04745_c0), EC 1.14.13.1
   2 H+ + NADH + O2 + 4-Hydroxymethylsalicylate -> H2O + CO2 + NAD + 4-Hydroxymethylcatechol  (cytosol)
   Genes: 42197.4.peg.6110 or 42197.4.peg.4738 or 42197.4.peg.4299 or 42197.4.peg.1659 or 42197.4.peg.3371